Organism: Toxoplasma gondii. Proteins placed by automatic annotation (unreviewed entries).

Other members. Genes: PIG-V (Q53HW9), PIG-L (Q53HX1), pigc (Q53HZ0), pigm (Q53HZ2), PIGA (Q867V4), gpi8 (Q8MPF3), TGRH88_066080 (A0A7J6JW83), TGRH88_049600 (A0A7J6JWE8), TGRH88_071860 (A0A7J6K4G1), TGRH88_076310 (A0A7J6K4S8), TGRH88_081160 (A0A7J6K746), TGRH88_031230 (A0A7J6K8P4), TGRH88_029950 (A0A7J6K9P8), TGRH88_003090 (A0A7J6KCR0), TGRH88_008180 (A0A7J6KDZ7), TGRH88_005380 (A0A7J6KES0)

Pathway: glycosylphosphatidylinositol-anchor biosynthesis (glycolipid biosynthesis) in Toxoplasma gondii.
